# Butanoate metabolism - Cryptococcus deneoformans JEC21
KEGG pathway cne00650
Organism: Cryptococcus deneoformans JEC21 (Eukaryotes > Fungi > Basidiomycetes > Tremellomycetes)
Projected from a reference pathway through KEGG orthologs, so not all of it need apply to this organism.
Class: Metabolism > Carbohydrate metabolism

GABA (gamma-Aminobutyrate) shunt (module M00027, complete in this genome)
Step 1: L-Glutamate => 4-Aminobutanoate. L-Glutamate <=> 4-Aminobutanoate + CO2 (R00261, EC 4.1.1.15). Catalysed by glutamate decarboxylase: CNH03700, CNL03700.
Step 2: 4-Aminobutanoate <=> Succinate semialdehyde. 4-Aminobutanoate + 2-Oxoglutarate <=> Succinate semialdehyde + L-Glutamate (R01648, EC 2.6.1.19). Catalysed by 4-aminobutyrate aminotransferase: CNI00880, CNC04690; 4-aminobutyrate aminotransferase / (S)-3-amino-2-methylpropionate transaminase: CND02040, CNE01830.
Step 3: Succinate semialdehyde => Succinate. Succinate semialdehyde + NAD+ + H2O <=> Succinate + NADH + H+ (R00713, EC 1.2.1.16). Catalysed by succinate-semialdehyde dehydrogenase / glutarate-semialdehyde dehydrogenase: CNI00900, CND01570. Alternatively: Succinate semialdehyde + NADP+ + H2O <=> Succinate + NADPH + H+ (R00714, EC 1.2.1.16, 1.2.1.79). Catalysed by succinate-semialdehyde dehydrogenase / glutarate-semialdehyde dehydrogenase: CNI00900, CND01570.

Ketone body biosynthesis, acetyl-CoA => acetoacetate/3-hydroxybutyrate/acetone (module M00088, partly present)
Step 1: Acetyl-CoA <=> Acetoacetyl-CoA. 2 Acetyl-CoA <=> CoA + Acetoacetyl-CoA (R00238, EC 2.3.1.9). Catalysed by acetyl-CoA C-acetyltransferase: CNC05280.
Step 2: Acetoacetyl-CoA + Acetyl-CoA => (S)-3-Hydroxy-3-methylglutaryl-CoA. (S)-3-Hydroxy-3-methylglutaryl-CoA + CoA <=> Acetyl-CoA + H2O + Acetoacetyl-CoA (R01978, EC 2.3.3.10). Catalysed by hydroxymethylglutaryl-CoA synthase: CNG02670, CNC05080.
Step 3: (S)-3-Hydroxy-3-methylglutaryl-CoA => Acetoacetate + Acetyl-CoA. (S)-3-Hydroxy-3-methylglutaryl-CoA <=> Acetyl-CoA + Acetoacetate (R01360, EC 4.1.3.4). Catalysed by hydroxymethylglutaryl-CoA lyase: CNC00210.
Step 4: Acetoacetate <=> (R)-3-Hydroxybutanoate. Reaction R01361. No gene is listed for this step.
Step 5: From the product of step 3: Acetoacetate => Acetone. Reaction R01366. No gene is listed for this step.

Further reactions
* Acetoacetate <=> Acetoacetyl-CoA. Succinyl-CoA + Acetoacetate <=> Succinate + Acetoacetyl-CoA (R00410, EC 2.8.3.5). Catalysed by 3-oxoacid CoA-transferase: CNL05860.
* Acetoacetate => Acetoacetyl-CoA. ATP + Acetoacetate + CoA <=> AMP + Diphosphate + Acetoacetyl-CoA (R01357, EC 6.2.1.16). Catalysed by acetoacetyl-CoA synthetase: CNE04900.
* Pyruvate => (S)-2-Acetolactate. (S)-2-Acetolactate + CO2 <=> 2 Pyruvate (R00226, EC 2.2.1.6). Catalysed by acetolactate synthase I/II/III large subunit: CNA02570; acetolactate synthase I/III small subunit: CNN01460.
* Crotonoyl-CoA <=> (S)-3-Hydroxybutanoyl-CoA. (S)-3-Hydroxybutanoyl-CoA <=> Crotonoyl-CoA + H2O (R03026, EC 4.2.1.17). Catalysed by enoyl-CoA hydratase: CNI00240.
* (S)-3-Hydroxybutanoyl-CoA <=> Acetoacetyl-CoA. (S)-3-Hydroxybutanoyl-CoA + NAD+ <=> Acetoacetyl-CoA + NADH + H+ (R01975, EC 1.1.1.35). Catalysed by 3-hydroxyacyl-CoA dehydrogenase: CNH00460, CNI02410, CNC03600.
* (S)-3-Hydroxybutanoyl-CoA <=> Acetoacetyl-CoA. (S)-3-Hydroxybutanoyl-CoA + NADP+ <=> Acetoacetyl-CoA + NADPH + H+ (R01976, EC 1.1.1.157). Catalysed by 3-hydroxybutyryl-CoA dehydrogenase: CNG04300.
* 2-Oxoglutarate => 2-Hydroxyglutarate. 2-Hydroxyglutarate + FAD <=> 2-Oxoglutarate + FADH2 (R03534, EC 1.1.99.2). Catalysed by 2-hydroxyglutarate dehydrogenase: CNA06700.

Modules complete in this genome
* GABA (gamma-Aminobutyrate) shunt (M00027)
